Arginine and proline metabolism in Serpentinimonas raichei
Subsystem of KBase model GCF_000828895.1, a genome-scale metabolic model of Serpentinimonas raichei. It holds 17 reactions and 15 genes.
The model file names no subsystems; reactions are grouped by the subsystem or pathway that their identifiers have in BiGG, VMH, KEGG or MetaCyc, so a group may be only a fragment of its pathway.

1. N2-Acetyl-L-ornithine:2-oxoglutarate aminotransferase (rxn01637_c0), EC 2.6.1.11
   2-Oxoglutarate + N-Acetylornithine <-> L-Glutamate + 2-Acetamido-5-oxopentanoate  (cytosol)
   Genes: SRAA_RS08045
   KEGG R02283

2. ATP:L-glutamate 5-phosphotransferase (rxn00179_c0), EC 2.7.2.11
   ATP + L-Glutamate <-> ADP + L-Glutamyl 5-phosphate  (cytosol)
   Genes: SRAA_RS08085
   KEGG R00239

3. L-glutamate-5-semialdehyde:NADP+ 5-oxidoreductase (phosphorylating) (rxn02373_c0), EC 1.2.1.41
   NADPH + H+ + L-Glutamyl 5-phosphate -> NADP + Phosphate + L-Glutamate5-semialdehyde  (cytosol)
   Genes: SRAA_RS11220
   KEGG R03313

4. L-glutamate 5-semialdehyde dehydratase (spontaneous) (rxn02374_c0)
   L-Glutamate5-semialdehyde -> H2O + H+ + 1-Pyrroline-5-carboxylate  (cytosol)
   KEGG R03314

5. L-Proline:NADP+ 5-oxidoreductase (rxn00931_c0), EC 1.5.1.2
   NADP + L-Proline <-> NADPH + 2 H+ + 1-Pyrroline-5-carboxylate  (cytosol)
   Genes: SRAA_RS00130
   KEGG R01251

6. L-Proline:NAD+ 5-oxidoreductase (rxn00929_c0), EC 1.5.1.2
   NAD + L-Proline <-> NADH + 2 H+ + 1-Pyrroline-5-carboxylate  (cytosol)
   Genes: SRAA_RS00130
   KEGG R01248

7. Acetyl-CoA:L-glutamate N-acetyltransferase (rxn00192_c0), EC 2.3.1.1
   Acetyl-CoA + L-Glutamate -> CoA + H+ + N-Acetyl-L-glutamate  (cytosol)
   Genes: SRAA_RS00580 and SRAA_RS02005
   KEGG R00259

8. N2-Acetyl-L-ornithine:L-glutamate N-acetyltransferase (rxn01636_c0), EC 2.3.1.35
   L-Glutamate + N-Acetylornithine <-> Ornithine + N-Acetyl-L-glutamate  (cytosol)
   Genes: SRAA_RS00580
   KEGG R02282

9. L-ornithine carboxy-lyase (putrescine-forming) (rxn00470_c0), EC 4.1.1.17
   Ornithine + H+ -> CO2 + Putrescine  (cytosol)
   Genes: SRAA_RS05200
   KEGG R00670

10. Carbamoyl-phosphate:L-ornithine carbamoyltransferase (rxn01019_c0), EC 2.1.3.3
   Ornithine + Carbamoylphosphate -> Phosphate + H+ + Citrulline  (cytosol)
   Genes: SRAA_RS08050
   KEGG R01398

11. ATP:N-acetyl-L-glutamate 5-phosphotransferase (rxn01917_c0), EC 2.7.2.8
   ATP + N-Acetyl-L-glutamate <-> ADP + n-acetylglutamyl-phosphate  (cytosol)
   Genes: SRAA_RS09540
   KEGG R02649

12. N-acetyl-L-glutamate-5-semialdehyde:NADP+ 5-oxidoreductase (phosphrylating) (rxn02465_c0), EC 1.2.1.38
   NADPH + H+ + n-acetylglutamyl-phosphate -> NADP + Phosphate + 2-Acetamido-5-oxopentanoate  (cytosol)
   Genes: SRAA_RS09180
   KEGG R03443

13. L-arginine carboxy-lyase (agmatine-forming) (rxn00405_c0), EC 4.1.1.19
   L-Arginine + H+ -> CO2 + Agmatine  (cytosol)
   Genes: SRAA_RS05200
   KEGG R00566

14. Agmatine amidinohydrolase (rxn00858_c0), EC 3.5.3.11
   H2O + Agmatine -> Urea + Putrescine  (cytosol)
   Genes: SRAA_RS11040
   KEGG R01157

15. 4-Aminobutyraldehyde:NAD+ oxidoreductase (rxn01459_c0), EC 1.2.1.3
   H2O + NADP + 4-Aminobutanal -> NADPH + 2 H+ + GABA  (cytosol)
   Genes: SRAA_RS01175 and SRAA_RS08395 and SRAA_RS10980
   KEGG R01986

16. 4-aminobutanal:NAD+ 1-oxidoreductase (rxn01851_c0), EC 1.2.1.-, 1.2.1.19, 1.2.1.3
   H2O + NAD + 4-Aminobutanal -> NADH + 2 H+ + GABA  (cytosol)
   Genes: SRAA_RS01175 and SRAA_RS08395 and SRAA_RS10980
   KEGG R02549

17. Urea-1-carboxylate amidohydrolase (rxn00002_c0), EC 3.5.1.54
   H2O + 3 H+ + Allophanate -> 2 CO2 + 2 NH3  (cytosol)
   Genes: SRAA_RS01060
   KEGG R00005

Genes: SRAA_RS08085, SRAA_RS00580, SRAA_RS02005, SRAA_RS05200, SRAA_RS08045, SRAA_RS09540, SRAA_RS00130, SRAA_RS11040, SRAA_RS01175, SRAA_RS08395, SRAA_RS10980, SRAA_RS11220, SRAA_RS09180, SRAA_RS01060, SRAA_RS08050